# maker-scaffold9589-snap-gene-0.21 targets

Organism: Eragrostis tef
Source: PlantRegMap
Method: promoter motif matches that lie in conserved elements or pass the FunTFBS conservation filter

Targets with a functional binding site (FunTFBS) (14):
augustus_masked-scaffold3597-abinit-gene-1.3, maker-scaffold10611-augustus-gene-0.31, maker-scaffold135-snap-gene-1.49, maker-scaffold170-snap-gene-3.37, maker-scaffold173-snap-gene-0.30, maker-scaffold2306-snap-gene-0.24, maker-scaffold2547-augustus-gene-0.26, maker-scaffold262-snap-gene-0.26, maker-scaffold2678-augustus-gene-2.26, maker-scaffold3247-snap-gene-1.50, maker-scaffold326-snap-gene-1.62, maker-scaffold5358-augustus-gene-0.25, maker-scaffold6167-augustus-gene-1.20, maker-scaffold7299-snap-gene-0.33

Targets with a motif in a conserved element (34):
maker-scaffold5498-augustus-gene-1.31, maker-scaffold5020-augustus-gene-0.26, maker-scaffold4514-augustus-gene-0.17, snap_masked-scaffold9918-abinit-gene-0.11, maker-scaffold535-augustus-gene-1.20, maker-scaffold2177-snap-gene-1.31, maker-scaffold8463-snap-gene-0.51, maker-scaffold662-augustus-gene-0.11, maker-scaffold3788-augustus-gene-1.20, snap_masked-scaffold1577-abinit-gene-1.15, augustus_masked-scaffold3642-abinit-gene-0.0, maker-scaffold7352-augustus-gene-0.29, maker-scaffold3775-augustus-gene-0.25, snap_masked-scaffold4910-abinit-gene-0.17, maker-scaffold5345-snap-gene-1.36, maker-scaffold2085-augustus-gene-1.36, maker-scaffold2615-snap-gene-2.51, maker-scaffold3809-augustus-gene-1.51, maker-scaffold1493-snap-gene-0.45, maker-scaffold7272-augustus-gene-0.13, maker-scaffold2283-snap-gene-1.22, maker-scaffold9168-augustus-gene-0.14, maker-scaffold1700-augustus-gene-0.30, maker-scaffold786-augustus-gene-0.27, maker-scaffold509-snap-gene-1.33,
maker-scaffold461-snap-gene-3.30, maker-scaffold3279-snap-gene-0.29, snap_masked-scaffold756-abinit-gene-1.40, augustus_masked-scaffold183-abinit-gene-0.6, maker-scaffold2654-snap-gene-0.43, maker-scaffold7595-snap-gene-0.26, maker-scaffold5471-augustus-gene-1.23, maker-scaffold1452-snap-gene-0.46, maker-scaffold20166-augustus-gene-0.7
